IMP biosynthesis via de novo pathway in Leptospira weilii str. UI 13098

Class: Purine metabolism. Proteins placed by automatic annotation (unreviewed entries).

Sub-pathway: IMP from 5-formamido-1-(5-phospho-D-ribosyl)imidazole-4-carboxamide
Step 1 of 1: IMP cyclohydrolase (EC 3.5.4.10); phosphoribosylaminoimidazolecarboxamide formyltransferase (EC 2.1.2.3). Genes: purH (LEP1GSC108_2872, M6QD84)
  IMP + H2O = 5-formamido-1-(5-phospho-D-ribosyl)imidazole-4-carboxamide [RHEA:18445]
  (6R)-10-formyltetrahydrofolate + 5-amino-1-(5-phospho-beta-D-ribosyl)imidazole-4-carboxamide = 5-formamido-1-(5-phospho-D-ribosyl)imidazole-4-carboxamide + (6S)-5,6,7,8-tetrahydrofolate [RHEA:22192]

Sub-pathway: N(1)-(5-phospho-D-ribosyl)glycinamide from 5-phospho-alpha-D-ribose 1-diphosphate
Step 1 of 2: amidophosphoribosyltransferase (EC 2.4.2.14). Genes: purF (LEP1GSC108_1845, M6QSG6)
  5-phospho-beta-D-ribosylamine + L-glutamate + diphosphate = 5-phospho-alpha-D-ribose 1-diphosphate + L-glutamine + H2O [RHEA:14905]
Step 2 of 2: phosphoribosylamine--glycine ligase (EC 6.3.4.13). Genes: purD (LEP1GSC108_4581, M6QAC3)
  5-phospho-beta-D-ribosylamine + glycine + ATP = N(1)-(5-phospho-beta-D-ribosyl)glycinamide + ADP + phosphate + H(+) [RHEA:17453]

Sub-pathway: N(2)-formyl-N(1)-(5-phospho-D-ribosyl)glycinamide from N(1)-(5-phospho-D-ribosyl)glycinamide (10-formyl THF route)
Step 1 of 1: phosphoribosylglycinamide formyltransferase 1 (EC 2.1.2.2). Genes: purN (LEP1GSC108_2871, M6Q556)
  N(1)-(5-phospho-beta-D-ribosyl)glycinamide + (6R)-10-formyltetrahydrofolate = N(2)-formyl-N(1)-(5-phospho-beta-D-ribosyl)glycinamide + (6S)-5,6,7,8-tetrahydrofolate + H(+) [RHEA:15053]

Sub-pathway: N(2)-formyl-N(1)-(5-phospho-D-ribosyl)glycinamide from N(1)-(5-phospho-D-ribosyl)glycinamide (formate route)
Step 1 of 1: phosphoribosylglycinamide formyltransferase 2 (EC 6.3.1.21). Genes: purT (LEP1GSC108_1493, M6Q599)
  N(1)-(5-phospho-beta-D-ribosyl)glycinamide + formate + ATP = N(2)-formyl-N(1)-(5-phospho-beta-D-ribosyl)glycinamide + ADP + phosphate + H(+) [RHEA:24829]

Sub-pathway: 5-amino-1-(5-phospho-D-ribosyl)imidazole from N(2)-formyl-N(1)-(5-phospho-D-ribosyl)glycinamide
Step 1 of 2: phosphoribosylformylglycinamidine synthase (EC 6.3.5.3). Genes: purS (LEP1GSC108_0733, M6Q4H5), purL (LEP1GSC108_4281, M6QEB6)
  N(2)-formyl-N(1)-(5-phospho-beta-D-ribosyl)glycinamide + L-glutamine + ATP + H2O = 2-formamido-N(1)-(5-O-phospho-beta-D-ribosyl)acetamidine + L-glutamate + ADP + phosphate + H(+) [RHEA:17129]
Step 1 of 2: phosphoribosylformylglycinamidine synthase (EC 6.3.5.3); glutaminase (EC 3.5.1.2). Genes: purQ (LEP1GSC108_0734, M6Q5L5)
  N(2)-formyl-N(1)-(5-phospho-beta-D-ribosyl)glycinamide + L-glutamine + ATP + H2O = 2-formamido-N(1)-(5-O-phospho-beta-D-ribosyl)acetamidine + L-glutamate + ADP + phosphate + H(+) [RHEA:17129]
  L-glutamine + H2O = L-glutamate + NH4(+) [RHEA:15889]
Step 2 of 2: phosphoribosylformylglycinamidine cyclo-ligase (EC 6.3.3.1). Genes: purM (LEP1GSC108_4306, M6QEZ2)
  2-formamido-N(1)-(5-O-phospho-beta-D-ribosyl)acetamidine + ATP = 5-amino-1-(5-phospho-beta-D-ribosyl)imidazole + ADP + phosphate + H(+) [RHEA:23032]

Sub-pathway: 5-amino-1-(5-phospho-D-ribosyl)imidazole-4-carboxylate from 5-amino-1-(5-phospho-D-ribosyl)imidazole (N5-CAIR route)
Step 1 of 2: 5-(carboxyamino)imidazole ribonucleotide synthase (EC 6.3.4.18). Genes: purK (LEP1GSC108_2123, M6Q5Q9)
  5-amino-1-(5-phospho-beta-D-ribosyl)imidazole + hydrogencarbonate + ATP = 5-carboxyamino-1-(5-phospho-D-ribosyl)imidazole + ADP + phosphate + 2 H(+) [RHEA:19317]
Step 2 of 2: 5-(carboxyamino)imidazole ribonucleotide mutase (EC 5.4.99.18). Genes: purE (LEP1GSC108_2124, M6Q5D7)
  5-carboxyamino-1-(5-phospho-D-ribosyl)imidazole + H(+) = 5-amino-1-(5-phospho-D-ribosyl)imidazole-4-carboxylate [RHEA:13193]

Sub-pathway: 5-amino-1-(5-phospho-D-ribosyl)imidazole-4-carboxamide from 5-amino-1-(5-phospho-D-ribosyl)imidazole-4-carboxylate
Step 1 of 2: phosphoribosylaminoimidazolesuccinocarboxamide synthase (EC 6.3.2.6). Genes: purC (LEP1GSC108_0732, M6QG17)
  5-amino-1-(5-phospho-D-ribosyl)imidazole-4-carboxylate + L-aspartate + ATP = (2S)-2-[5-amino-1-(5-phospho-beta-D-ribosyl)imidazole-4-carboxamido]succinate + ADP + phosphate + 2 H(+) [RHEA:22628]
Step 2 of 2: adenylosuccinate lyase (EC 4.3.2.2). Genes: purB (LEP1GSC108_3749, M6Q0L6)
  (2S)-2-[5-amino-1-(5-phospho-beta-D-ribosyl)imidazole-4-carboxamido]succinate = 5-amino-1-(5-phospho-beta-D-ribosyl)imidazole-4-carboxamide + fumarate [RHEA:23920]
  N(6)-(1,2-dicarboxyethyl)-AMP = fumarate + AMP [RHEA:16853]
